MapMan bin: Cell wall organisation > cutin and suberin > biosynthesis regulation > regulatory protein (CFL)
Species: Malus domestica
Database: MapMan bin assignment (PLAZA 5.0)
Identifier: 21.9.3.2
Parent bin: Cell wall organisation > cutin and suberin > biosynthesis regulation

Genes assigned to this bin (2):
- MD13G1126400
- MD16G1126900
